Taurine and hypotaurine metabolism - Kluyvera sp. CRP
KEGG pathway klu00430
Organism: Kluyvera sp. CRP (Prokaryotes > Bacteria > Enterobacteria > Kluyvera)
The steps and any description are KEGG's general ones. This genome's genes are matched to them by orthology.
Class: Metabolism > Metabolism of other amino acids

Phosphate acetyltransferase-acetate kinase pathway, acetyl-CoA => acetate (module M00579, complete in this genome)
Step 1: Acetyl-CoA <=> Acetyl phosphate. Acetyl-CoA + Orthophosphate <=> CoA + Acetyl phosphate (R00230, EC 2.3.1.8). Catalysed by phosphate acetyltransferase: pta (K7B04_22175); putative phosphotransacetylase: K7B04_14100.
Step 2: Acetyl phosphate <=> Acetate. ATP + Acetate <=> ADP + Acetyl phosphate (R00315, EC 2.7.2.1). Catalysed by acetate kinase: ackA (K7B04_22170).

Further reactions
- 2-Oxoglutarate + Taurine => L-Glutamate + Sulfoacetaldehyde. Taurine + 2-Oxoglutarate <=> Sulfoacetaldehyde + L-Glutamate (R01684, EC 2.6.1.55). Catalysed by taurine---2-oxoglutarate transaminase: K7B04_11880.
- Sulfoacetaldehyde => 2-Hydroxyethanesulfonate. Sulfoacetaldehyde + NADPH + H+ <=> 2-Hydroxyethanesulfonate + NADP+ (R02600, EC 1.1.1.313). Catalysed by sulfoacetaldehyde reductase: K7B04_11875.
- Taurine => 5-L-Glutamyl-taurine. (5-L-Glutamyl)-peptide + Taurine <=> Peptide + 5-L-Glutamyl-taurine (R01687, EC 2.3.2.2). Catalysed by gamma-glutamyltranspeptidase / glutathione hydrolase: ggt (K7B04_06880).
- Taurine => Aminoacetaldehyde + Sulfite. Taurine + 2-Oxoglutarate + Oxygen <=> Sulfite + Aminoacetaldehyde + Succinate + CO2 (R05320, EC 1.14.11.17). Catalysed by taurine dioxygenase: tauD (K7B04_10725).

Compounds on the reference map, across all species
Pyruvate; Acetyl-CoA; L-Glutamate; 2-Oxoglutarate; Acetate; L-Alanine; Acetaldehyde; Sulfite; L-Cysteine; Acetyl phosphate; Taurine; L-Cysteate; Hypotaurine; Sulfoacetaldehyde; 3-Sulfino-L-alanine; Cysteamine; Taurocyamine; N-Phosphotaurocyamine; Taurocholate; 2-Hydroxyethanesulfonate; 5-L-Glutamyl-taurine; Aminoacetaldehyde; Sulfoacetate; Sulfoacetyl-CoA

Modules complete in this genome
- Phosphate acetyltransferase-acetate kinase pathway, acetyl-CoA => acetate (M00579)

Related pathways
- Cysteine and methionine metabolism; Cyanoamino acid metabolism; Glutathione metabolism; Pyruvate metabolism; Sulfur metabolism
